Non-phosphorylated Entner-Doudoroff pathway in Pseudobutyrivibrio xylanivorans MA3014

Genome GCF_008935055.1 (Clostridia); 3 of 11 orthologous groups present.

- Gdh, Glucose 1-dehydrogenase (COG1063; EC 1.1.1.47): FXF36_RS09165 (WP_151623465.1, 354 aa)
- GntF, Gluconate kinase (COG1070; EC 2.7.1.12): FXF36_RS01825 (WP_151622188.1, 531 aa), FXF36_RS05685 (WP_151622872.1, 485 aa), FXF36_RS10970 (WP_151624018.1, 470 aa)
- GckA, Glycerate 2-kinase (COG2379; EC 2.7.1.165): FXF36_RS15750 (WP_151626006.1, 411 aa)
Not found in this genome: Gld (COG2303), Gnl (COG3386), GntK (COG3265), Gad (COG4948), CutA (COG1529), CutB (COG1319), CutC (COG2080), GarK (COG1929)
